Organism: Tepiditoga spiralis sy52, genome GCF_014701195.1 (Thermotogota); 15 of 23 orthologous groups of one pathway present.

- AroGA, 3-deoxy-D-arabino-heptulosonate 7-phosphate (DAHP) synthase (COG2876; EC 2.5.1.54): IGS63_RS05885 (WP_190616061.1, 269 aa), IGS63_RS08305 (WP_190614058.1, 337 aa)
  D-erythrose 4-phosphate + phosphoenolpyruvate + H2O = 7-phospho-2-dehydro-3-deoxy-D-arabino-heptonate + phosphate
- AroB, 3-dehydroquinate synthetase (COG0337; EC 4.2.3.4): IGS63_RS05890 (WP_190613305.1, 332 aa), IGS63_RS09335 (WP_190614412.1, 332 aa)
  7-phospho-2-dehydro-3-deoxy-D-arabino-heptonate = 3-dehydroquinate + phosphate
- AroQ, 3-dehydroquinate dehydratase (COG0757; EC 4.2.1.10): IGS63_RS08740 (WP_190614202.1, 139 aa)
  3-dehydroquinate = 3-dehydroshikimate + H2O
- AroE, Shikimate 5-dehydrogenase (COG0169; EC 1.1.1.25): IGS63_RS08715 (WP_190614195.1, 252 aa)
  shikimate + NADP(+) = 3-dehydroshikimate + NADPH + H(+)
- AroK, Shikimate kinase (COG0703; EC 2.7.1.71): IGS63_RS08725 (WP_190614198.1, 164 aa)
  shikimate + ATP = 3-phosphoshikimate + ADP + H(+)
- AroA, 5-enolpyruvylshikimate-3-phosphate synthase (COG0128; EC 2.5.1.19): IGS63_RS05895 (WP_190613307.1, 414 aa)
  3-phosphoshikimate + phosphoenolpyruvate = 5-O-(1-carboxyvinyl)-3-phosphoshikimate + phosphate
- AroC, Chorismate synthase (COG0082; EC 4.2.3.5): IGS63_RS05900 (WP_190613309.1, 326 aa)
  5-O-(1-carboxyvinyl)-3-phosphoshikimate = chorismate + phosphate
- AroH, Chorismate mutase AroH (COG4401; EC 5.4.99.5): IGS63_RS08310 (WP_190614059.1, 113 aa)
  chorismate = prephenate
- TrpE, Anthranilate/para-aminobenzoate synthases component I (COG0147): IGS63_RS05905 (WP_190613311.1, 468 aa), IGS63_RS09440 (WP_190614448.1, 448 aa)
- PabA, Anthranilate/para-aminobenzoate synthase component II (glutamine amidotransferase) (COG0512): IGS63_RS05910 (WP_190613313.1, 525 aa), IGS63_RS09435 (WP_232521371.1, 193 aa)
- TrpD, Anthranilate phosphoribosyltransferase glycosyltransferase domain (COG0547; EC 2.4.2.18): IGS63_RS05910 (WP_190613313.1, 525 aa)
  N-(5-phospho-beta-D-ribosyl)anthranilate + diphosphate = 5-phospho-alpha-D-ribose 1-diphosphate + anthranilate
- TrpF, Phosphoribosylanthranilate isomerase (COG0135; EC 5.3.1.24): IGS63_RS05915 (WP_190613314.1, 463 aa)
  N-(5-phospho-beta-D-ribosyl)anthranilate = 1-(2-carboxyphenylamino)-1-deoxy-D-ribulose 5-phosphate
- TrpC, Indole-3-glycerol phosphate synthase (COG0134; EC 4.1.1.48): IGS63_RS05915 (WP_190613314.1, 463 aa)
  1-(2-carboxyphenylamino)-1-deoxy-D-ribulose 5-phosphate + H(+) = (1S,2R)-1-C-(indol-3-yl)glycerol 3-phosphate + CO2 + H2O
- TrpA, Tryptophan synthase alpha chain (COG0159; EC 4.2.1.20): IGS63_RS05925 (WP_190613318.1, 250 aa)
  (1S,2R)-1-C-(indol-3-yl)glycerol 3-phosphate + L-serine = D-glyceraldehyde 3-phosphate + L-tryptophan + H2O
- TrpB, Tryptophan synthase beta chain (COG0133; EC 4.2.1.20): IGS63_RS05920 (WP_190613316.1, 407 aa)
  (1S,2R)-1-C-(indol-3-yl)glycerol 3-phosphate + L-serine = D-glyceraldehyde 3-phosphate + L-tryptophan + H2O
Not found in this genome: AroG1 (COG0722), AroG2 (COG3200), AroD (COG0710), AroK2 (COG1685), PheA (COG1605), PheA2 (COG0077), TyrA (COG0287), TrpB2 (COG1350)

Pathway or system: Aromatic amino acid biosynthesis.
